Pathway: Pentose phosphate pathway - Mycolicibacterium hassiacum
KEGG pathway mhas00030
Organism: Mycolicibacterium hassiacum (Prokaryotes > Bacteria > Actinomycetota > Mycolicibacterium)
Derived from the reference map by orthology, which does not show that the pathway is active here.
Class: Metabolism > Carbohydrate metabolism

[Pentose phosphate pathway (Pentose phosphate cycle) (module M00004, complete in this genome)]
1) beta-D-Glucose 6-phosphate => D-Glucono-1,5-lactone 6-phosphate. beta-D-Glucose 6-phosphate + NADP+ <=> D-Glucono-1,5-lactone 6-phosphate + NADPH + H+ (R02736, EC 1.1.1.363, 1.1.1.49). Catalysed by glucose-6-phosphate 1-dehydrogenase: zwf2 (MHAS_02149). Alternatively: beta-D-Glucose 6-phosphate + NAD+ <=> D-Glucono-1,5-lactone 6-phosphate + NADH + H+ (R10907, EC 1.1.1.363). Catalysed by glucose-6-phosphate 1-dehydrogenase: zwf2.
2) D-Glucono-1,5-lactone 6-phosphate => 6-Phospho-D-gluconate. D-Glucono-1,5-lactone 6-phosphate + H2O <=> 6-Phospho-D-gluconate (R02035, EC 3.1.1.31). Catalysed by 6-phosphogluconolactonase: pgl (MHAS_02151).
3) 6-Phospho-D-gluconate => D-Ribulose 5-phosphate. 6-Phospho-D-gluconate + NADP+ <=> D-Ribulose 5-phosphate + CO2 + NADPH + H+ (R01528, EC 1.1.1.44). Catalysed by 6-phosphogluconate dehydrogenase: gndA (MHAS_01816), MHAS_04223. Alternatively: 6-Phospho-D-gluconate + NAD+ <=> D-Ribulose 5-phosphate + CO2 + NADH + H+ (R10221, EC 1.1.1.343). Catalysed by 6-phosphogluconate dehydrogenase: gndA, MHAS_04223.
4) D-Ribulose 5-phosphate <=> D-Xylulose 5-phosphate (R01529, EC 5.1.3.1). Catalysed by ribulose-phosphate 3-epimerase: rpe (MHAS_02172).
5) From the product of step 3: D-Ribulose 5-phosphate <=> D-Ribose 5-phosphate. D-Ribose 5-phosphate <=> D-Ribulose 5-phosphate (R01056, EC 5.3.1.6). Catalysed by ribose 5-phosphate isomerase B: rpiB (MHAS_01140).
6) D-Ribose 5-phosphate + D-Xylulose 5-phosphate <=> Sedoheptulose 7-phosphate + D-Glyceraldehyde 3-phosphate. Sedoheptulose 7-phosphate + D-Glyceraldehyde 3-phosphate <=> D-Ribose 5-phosphate + D-Xylulose 5-phosphate (R01641, EC 2.2.1.1). Catalysed by transketolase: tkt (MHAS_02147).
7) Sedoheptulose 7-phosphate + D-Glyceraldehyde 3-phosphate <=> D-Erythrose 4-phosphate + D-Fructose 6-phosphate (R08575, EC 2.2.1.2). Catalysed by transaldolase: tal (MHAS_02148).
8) D-Erythrose 4-phosphate + D-Xylulose 5-phosphate <=> D-Fructose 6-phosphate + D-Glyceraldehyde 3-phosphate. D-Fructose 6-phosphate + D-Glyceraldehyde 3-phosphate <=> D-Erythrose 4-phosphate + D-Xylulose 5-phosphate (R01067, EC 2.2.1.1). Catalysed by transketolase: tkt.
9) D-Fructose 6-phosphate <=> alpha-D-Glucose 6-phosphate. alpha-D-Glucose 6-phosphate <=> D-Fructose 6-phosphate (R13199, EC 5.3.1.9). Catalysed by glucose-6-phosphate isomerase: pgi (MHAS_03388).
10) alpha-D-Glucose 6-phosphate <=> beta-D-Glucose 6-phosphate (R02739, EC 5.3.1.9). Catalysed by glucose-6-phosphate isomerase: pgi.

[Further reactions]
D-Fructose 6-phosphate => D-Fructose 1,6-bisphosphate. ATP + D-Fructose 6-phosphate <=> ADP + D-Fructose 1,6-bisphosphate (R00756, EC 2.7.1.11). Catalysed by ATP-dependent phosphofructokinase / diphosphate-dependent phosphofructokinase: pfkA (MHAS_00931).
D-Fructose 1,6-bisphosphate <=> D-Glyceraldehyde 3-phosphate. D-Fructose 1,6-bisphosphate <=> Glycerone phosphate + D-Glyceraldehyde 3-phosphate (R01068, EC 4.1.2.13). Catalysed by fructose-bisphosphate aldolase, class I: fda (MHAS_01685).
D-Ribose 5-phosphate <=> 5-Phospho-alpha-D-ribose 1-diphosphate. ATP + D-Ribose 5-phosphate <=> AMP + 5-Phospho-alpha-D-ribose 1-diphosphate (R01049, EC 2.7.6.1). Catalysed by ribose-phosphate pyrophosphokinase: prs (MHAS_03299).
D-Xylulose 5-phosphate => D-Glyceraldehyde 3-phosphate. D-Xylulose 5-phosphate + Orthophosphate <=> Acetyl phosphate + D-Glyceraldehyde 3-phosphate + H2O (R01621, EC 4.1.2.9). Catalysed by xylulose-5-phosphate/fructose-6-phosphate phosphoketolase: xpkA (MHAS_01836).
D-Fructose 6-phosphate <=> D-Fructose 1,6-bisphosphate. Diphosphate + D-Fructose 6-phosphate <=> Orthophosphate + D-Fructose 1,6-bisphosphate (R00764, EC 2.7.1.90). Catalysed by ATP-dependent phosphofructokinase / diphosphate-dependent phosphofructokinase: pfkA.
D-Fructose 1,6-bisphosphate => D-Fructose 6-phosphate. D-Fructose 1,6-bisphosphate + H2O <=> D-Fructose 6-phosphate + Orthophosphate (R00762, EC 3.1.3.11). Catalysed by fructose-1,6-bisphosphatase II: glpX (MHAS_03221); fructose-bisphosphatase: gpm2 (MHAS_00566).
alpha-D-Glucose 6-phosphate <=> beta-D-Fructose 6-phosphate (R02740, EC 5.3.1.9). Catalysed by glucose-6-phosphate isomerase: pgi.
D-Gluconic acid => 6-Phospho-D-gluconate. ATP + D-Gluconic acid <=> ADP + 6-Phospho-D-gluconate (R01737, EC 2.7.1.12). Catalysed by gluconokinase: MHAS_01652.
D-Ribose <=> D-Ribose 5-phosphate. ATP + D-Ribose <=> ADP + D-Ribose 5-phosphate (R01051, EC 2.7.1.15). Catalysed by ribokinase: rbsK_rbiA (MHAS_01272).
alpha-D-Ribose 1-phosphate <=> D-Ribose 5-phosphate (R01057, EC 5.4.2.2). Catalysed by phosphoglucomutase: pgm (MHAS_00786).
2-Deoxy-D-ribose 5-phosphate <=> D-Glyceraldehyde 3-phosphate. 2-Deoxy-D-ribose 5-phosphate <=> D-Glyceraldehyde 3-phosphate + Acetaldehyde (R01066, EC 4.1.2.4). Catalysed by deoxyribose-phosphate aldolase: deoC (MHAS_04846).
Deoxyribose <=> 2-Deoxy-D-ribose 5-phosphate. 2-Deoxy-D-ribose 5-phosphate + ADP <=> Deoxyribose + ATP (R02750, EC 2.7.1.15). Catalysed by ribokinase: rbsK_rbiA.

[Modules complete in this genome]
Pentose phosphate pathway (Pentose phosphate cycle) (M00004)
PRPP biosynthesis, ribose-5P => PRPP (M00005)
Pentose phosphate pathway, oxidative phase, glucose-6P => ribulose-5P (M00006)
Pentose phosphate pathway, non-oxidative phase, fructose-6P => ribose-5P (M00007)
